Riboflavin/FAD biosynthesis in Thalassomonas viridans XOM25

Genome GCF_000948985.2 (Gammaproteobacteria); 7 of 12 orthologous groups present.

- ribA, GTP cyclohydrolase II (COG0807; EC 3.5.4.25): SG34_RS06020 (WP_044839435.1, 369 aa), SG34_RS09050 (WP_044842431.1, 206 aa), SG34_RS10750 (WP_044840761.1, 225 aa), SG34_RS30805 (WP_044841280.1, 417 aa)
  GTP + 4 H2O = 2,5-diamino-6-hydroxy-4-(5-phosphoribosylamino)-pyrimidine + formate + 2 phosphate + 3 H(+)
- RibD1, Diaminohydroxyphosphoribosylaminopyrimidine deaminase (COG0117; EC 3.5.4.26): SG34_RS06010 (WP_044839495.1, 374 aa)
  2,5-diamino-6-hydroxy-4-(5-phosphoribosylamino)-pyrimidine + H2O + H(+) = 5-amino-6-(5-phospho-D-ribosylamino)uracil + NH4(+)
- RibD2, 5-amino-6-(5-phosphoribosylamino)uracil reductase (COG1985; EC 1.1.1.193): SG34_RS06010 (WP_044839495.1, 374 aa)
  5-amino-6-(5-phospho-D-ribitylamino)uracil + NADP(+) = 5-amino-6-(5-phospho-D-ribosylamino)uracil + NADPH + H(+)
- RibB, 3,4-dihydroxy-2-butanone 4-phosphate synthase (COG0108; EC 4.1.99.12): SG34_RS06020 (WP_044839435.1, 369 aa), SG34_RS23185 (WP_044837193.1, 217 aa)
  D-ribulose 5-phosphate = (2S)-2-hydroxy-3-oxobutyl phosphate + formate + H(+)
- RibE, 6,7-dimethyl-8-ribityllumazine synthase (COG0054; EC 2.5.1.78): SG34_RS21625 (WP_044839958.1, 154 aa)
  (2S)-2-hydroxy-3-oxobutyl phosphate + 5-amino-6-(D-ribitylamino)uracil = 6,7-dimethyl-8-(1-D-ribityl)lumazine + phosphate + 2 H2O + H(+)
- RibC, Riboflavin synthase (COG0307; EC 2.5.1.9): SG34_RS06015 (WP_044839434.1, 224 aa), SG34_RS16265 (WP_044839034.1, 205 aa)
  2 6,7-dimethyl-8-(1-D-ribityl)lumazine + H(+) = 5-amino-6-(D-ribitylamino)uracil + riboflavin
- RibF1, FAD synthase (COG0196; EC 2.7.7.2): SG34_RS06555 (WP_044842039.1, 323 aa)
  FMN + ATP + H(+) = FAD + diphosphate
Not found in this genome: gch3 (COG2429), ArfB (COG1402), RibCA (COG1731), RifK (COG1339), RibL (COG0615)
